Organism: Solanum lycopersicum
Source: MapMan bin assignment (PLAZA 5.0)

Genes assigned to this bin (1):
- Solyc08g067190.4

MapMan bin: Cell cycle organisation > mitosis and meiosis > metaphase to anaphase transition > Anaphase-Promoting Complex/Cyclosome (APC/C)-dependent ubiquitination > APC/C E3 ubiquitin protein ligase complex > platform subcomplex > component APC5
Identifier: 13.3.3.1.1.1.3
Parent bin: Cell cycle organisation > mitosis and meiosis > metaphase to anaphase transition > Anaphase-Promoting Complex/Cyclosome (APC/C)-dependent ubiquitination > APC/C E3 ubiquitin protein ligase complex > platform subcomplex
